# Secondary metabolism > phenolics > flavonoid biosynthesis > polyketide/acetate pathway

Organism: Aquilegia oxysepala
Source: MapMan bin assignment (PLAZA 5.0)

Secondary metabolism > phenolics > flavonoid biosynthesis > polyketide/acetate pathway > enoyl-CoA hydratase (ECH) (1):
Aqoxy1G01731

Secondary metabolism > phenolics > flavonoid biosynthesis > polyketide/acetate pathway > hydroxyacyl-CoA dehydrogenase (HCD) (1):
Aqoxy5G00082

Secondary metabolism > phenolics > flavonoid biosynthesis > polyketide/acetate pathway > 3-ketoacyl-CoA thiolase (KAT) (1):
Aqoxy2G03789

Secondary metabolism > phenolics > flavonoid biosynthesis > polyketide/acetate pathway > acetyl-CoA carboxylase (ACC) (1):
Aqoxy5G01966

Identifier: 9.2.2.1
Parent bin: Secondary metabolism > phenolics > flavonoid biosynthesis
Child terms with annotated genes: Secondary metabolism > phenolics > flavonoid biosynthesis > polyketide/acetate pathway > enoyl-CoA hydratase (ECH) (1); Secondary metabolism > phenolics > flavonoid biosynthesis > polyketide/acetate pathway > hydroxyacyl-CoA dehydrogenase (HCD) (1); Secondary metabolism > phenolics > flavonoid biosynthesis > polyketide/acetate pathway > 3-ketoacyl-CoA thiolase (KAT) (1); Secondary metabolism > phenolics > flavonoid biosynthesis > polyketide/acetate pathway > acetyl-CoA carboxylase (ACC) (1)
